Lipoprotein biosynthesis (signal peptide cleavage) in Epilithonimonas lactis

Class: Protein modification. Proteins placed by automatic annotation (unreviewed entries).

Other members. Genes: lspA (IO89_02240, A0A085BLT2)
